Pathway: RNA polymerase - Cellulomonas shaoxiangyii
KEGG pathway celz03020
Organism: Cellulomonas shaoxiangyii (Prokaryotes > Bacteria > Actinomycetota > Cellulomonas)
Derived from the reference map by orthology, which does not show that the pathway is active here.
Class: Genetic Information Processing > Transcription

[Genes]
  rpoB (E5225_04345): DNA-directed RNA polymerase subunit beta [K03043; EC 2.7.7.6]
  E5225_04350: DNA-directed RNA polymerase subunit beta' [K03046; EC 2.7.7.6]
  E5225_04545: DNA-directed RNA polymerase subunit alpha [K03040; EC 2.7.7.6]
  E5225_08660: DNA-directed RNA polymerase subunit omega [K03060; EC 2.7.7.6]
